Organism: Trichophyton equinum CBS 127.97. Proteins placed by automatic annotation (unreviewed entries).

Sub-pathway: L-kynurenine from L-tryptophan
Step 2 of 2: arylformamidase (EC 3.5.1.9). Genes: TEQG_05417 (F2PWZ5)
  N-formyl-L-kynurenine + H2O = L-kynurenine + formate + H(+) [RHEA:13009]

Pathway: L-tryptophan degradation via kynurenine pathway (amino-acid degradation) in Trichophyton equinum CBS 127.97.
